Path2Models BMID000000140221: Pentose phosphate pathway
Organism: Protochlamydia amoebophila (strain UWE25)
16 reactions and 24 genes.
The model assigns no subsystems; reactions are grouped by the KEGG pathway of their KEGG reaction, so a group may be only a fragment of its pathway. Arrows are two-way because the pipeline did not curate directions.

- D-fructofuranose 1,6-bisphosphate(4-) <-> D-glyceraldehyde 3-phosphate + glycerone phosphate in the intracellular. D-fructose-1,6-bisphosphate D-glyceraldehyde-3-phosphate-lyase (glycerone-phosphate-forming) (EC 4.1.2.13), encoded by pc0933 or MetaCyc_GH0M_957_MONOMER.
- sedoheptulose 7-phosphate(2-) + D-glyceraldehyde 3-phosphate <-> D-xylulose 5-phosphate(2-) + D-ribose 5-phosphate in the intracellular. Sedoheptulose-7-phosphate:D-glyceraldehyde-3-phosphate glycolaldehyde transferase (EC 2.2.1.1), encoded by pc1514 or MetaCyc_GH0M_1546_MONOMER.
- H(+) + AMP + 5-phosphoribosyl diphosphate <-> ATP + D-ribose 5-phosphate in the intracellular. ATP:D-ribose-5-phosphate diphosphotransferase (EC 2.7.6.1), encoded by pc1595 or MetaCyc_GH0M_1630_MONOMER.
- D-ribulose 5-phosphate(2-) <-> D-ribose 5-phosphate in the intracellular. D-ribose-5-phosphate aldose-ketose-isomerase (EC 5.3.1.20, 5.3.1.6), encoded by pc1175 or MetaCyc_GH0M_1203_MONOMER.
- D-xylulose 5-phosphate(2-) <-> D-ribulose 5-phosphate(2-) in the intracellular. D-Ribulose-5-phosphate 3-epimerase (EC 5.1.3.1), encoded by pc0768 or MetaCyc_GH0M_786_MONOMER.
- CO(2) + D-ribulose 5-phosphate(2-) + NADPH <-> 6-phosphonatooxy-D-gluconate + NADP(+) in the intracellular. 6-phospho-D-gluconate:NADP+ 2-oxidoreductase (decarboxylating) (EC 1.1.1.-, 1.1.1.44), encoded by pc0317 or MetaCyc_GH0M_322_MONOMER.
- H2O + 6-O-phosphono-D-glucono-1,5-lactone <-> H(+) + 6-phosphonatooxy-D-gluconate in the intracellular. 6-Phospho-D-glucono-1,5-lactone lactonohydrolase (EC 3.1.1.31), encoded by pc0819 or MetaCyc_GH0M_839_MONOMER.
- H(+) + 6-O-phosphono-D-glucono-1,5-lactone + NADPH <-> NADP(+) + beta-D-glucose 6-phosphate(2-) in the intracellular. D-glucose-6-phosphate:NADP+ 1-oxidoreductase (EC 1.1.1.49), encoded by pc0821 or MetaCyc_GH0M_841_MONOMER.
- alpha-D-glucose 6-phosphate(2-) <-> beta-D-glucose 6-phosphate(2-) in the intracellular. alpha-D-Glucose 6-phosphate ketol-isomerase (EC 5.1.3.15, 5.3.1.9), encoded by pc0781.
- D-xylulose 5-phosphate(2-) + D-erythrose 4-phosphate(2-) <-> D-glyceraldehyde 3-phosphate + beta-D-fructofuranose 6-phosphate(2-) in the intracellular. D-Fructose 6-phosphate:D-glyceraldehyde-3-phosphate glycolaldehyde transferase (EC 2.2.1.1), encoded by pc1514 or MetaCyc_GH0M_1546_MONOMER.
- D-erythrose 4-phosphate(2-) + beta-D-fructofuranose 6-phosphate(2-) <-> sedoheptulose 7-phosphate(2-) + D-glyceraldehyde 3-phosphate in the intracellular. sedoheptulose-7-phosphate:D-glyceraldehyde-3-phosphate glyceronetransferase (EC 2.2.1.2), encoded by pc1691 or pc1983 or MetaCyc_GH0M_1727_MONOMER or MetaCyc_GH0M_2026_MONOMER.
- H2O + acetyl phosphate(2-) + D-glyceraldehyde 3-phosphate <-> D-xylulose 5-phosphate(2-) + phosphate in the intracellular. D-Xylulose 5-phosphate D-glyceraldehyde-3-phosphate-lyase (adding phosphate; acetyl-phosphate-forming) (EC 4.1.2.22, 4.1.2.9), encoded by MetaCyc_GH0M_5_MONOMER.
- beta-D-fructofuranose 6-phosphate(2-) <-> alpha-D-glucose 6-phosphate(2-) in the intracellular. alpha-D-Glucose 6-phosphate ketol-isomerase (EC 5.3.1.9), encoded by pc0781 or MetaCyc_GH0M_801_MONOMER.
- H2O + D-fructofuranose 1,6-bisphosphate(4-) <-> beta-D-fructofuranose 6-phosphate(2-) + phosphate in the intracellular. D-Fructose-1,6-bisphosphate 1-phosphohydrolase (EC 3.1.3.11), no gene assigned.
- H(+) + D-fructofuranose 1,6-bisphosphate(4-) + ADP <-> ATP + beta-D-fructofuranose 6-phosphate(2-) in the intracellular. ATP:D-fructose-6-phosphate 1-phosphotransferase (EC 2.7.1.11), encoded by MetaCyc_GH0M_904_MONOMER.
- H2O + D-glucono-1,5-lactone <-> H(+) + D-gluconate in the intracellular. D-Glucono-1,5-lactone lactonohydrolase (EC 3.1.1.17), no gene assigned.

Genes: pc0933, MetaCyc_GH0M_957_MONOMER, pc0781, MetaCyc_GH0M_801_MONOMER, pc1595, MetaCyc_GH0M_1630_MONOMER, pc1514, MetaCyc_GH0M_1546_MONOMER, pc1175, MetaCyc_GH0M_1203_MONOMER, pc0768, MetaCyc_GH0M_786_MONOMER, pc0317, MetaCyc_GH0M_322_MONOMER, pc0819, MetaCyc_GH0M_839_MONOMER, pc0821, MetaCyc_GH0M_841_MONOMER, pc1691, pc1983, MetaCyc_GH0M_1727_MONOMER, MetaCyc_GH0M_2026_MONOMER, MetaCyc_GH0M_904_MONOMER, MetaCyc_GH0M_5_MONOMER